A KEGG organism pathway
Organism: Anseongella ginsenosidimutans (Prokaryotes > Bacteria > Bacteroidota > Anseongella)
Genes are placed on KEGG's reference pathway by orthology. The organism may not use every step.

Reactions:
- 3-Oxopalmitoyl-CoA <=> Tetradecanoyl-CoA + Acetyl-CoA. Tetradecanoyl-CoA + Acetyl-CoA <=> CoA + 3-Oxopalmitoyl-CoA (R03991, EC 2.3.1.16). Catalysed by acetyl-CoA acyltransferase: FRZ59_07870.
- 3-Oxotetradecanoyl-CoA <=> Lauroyl-CoA + Acetyl-CoA. Lauroyl-CoA + Acetyl-CoA <=> CoA + 3-Oxotetradecanoyl-CoA (R03858, EC 2.3.1.16). Catalysed by acetyl-CoA acyltransferase: FRZ59_07870.
- 3-Oxododecanoyl-CoA <=> Decanoyl-CoA + Acetyl-CoA. Decanoyl-CoA + Acetyl-CoA <=> CoA + 3-Oxododecanoyl-CoA (R04742, EC 2.3.1.16). Catalysed by acetyl-CoA acyltransferase: FRZ59_07870.
- 3-Oxodecanoyl-CoA <=> Octanoyl-CoA + Acetyl-CoA. Octanoyl-CoA + Acetyl-CoA <=> CoA + 3-Oxodecanoyl-CoA (R03778, EC 2.3.1.16). Catalysed by acetyl-CoA acyltransferase: FRZ59_07870.
- 3-Oxooctanoyl-CoA <=> Hexanoyl-CoA + Acetyl-CoA. Hexanoyl-CoA + Acetyl-CoA <=> CoA + 3-Oxooctanoyl-CoA (R04747, EC 2.3.1.16). Catalysed by acetyl-CoA acyltransferase: FRZ59_07870.
- 3-Oxohexanoyl-CoA <=> Butanoyl-CoA + Acetyl-CoA. Acetyl-CoA + Butanoyl-CoA <=> CoA + 3-Oxohexanoyl-CoA (R01177, EC 2.3.1.16, 2.3.1.9). Catalysed by acetyl-CoA C-acetyltransferase: FRZ59_12020; acetyl-CoA acyltransferase: FRZ59_07870.
- Acetoacetyl-CoA <=> Acetyl-CoA. 2 Acetyl-CoA <=> CoA + Acetoacetyl-CoA (R00238, EC 2.3.1.16, 2.3.1.9). Catalysed by acetyl-CoA C-acetyltransferase: FRZ59_12020; acetyl-CoA acyltransferase: FRZ59_07870.
- Hexadecanoic acid <=> Palmitoyl-CoA. ATP + Hexadecanoic acid + CoA <=> AMP + Palmitoyl-CoA + Diphosphate (R01280, EC 6.2.1.3). Catalysed by long-chain-fatty-acid---CoA ligase: FRZ59_10340, FRZ59_07855.
- Glutaryl-CoA => Crotonoyl-CoA. Glutaryl-CoA + FAD <=> FADH2 + Crotonoyl-CoA + CO2 (R02487, EC 1.3.8.6). Catalysed by glutaryl-CoA dehydrogenase: FRZ59_13480.

This pathway is Fatty acid degradation - Anseongella ginsenosidimutans.
KEGG pathway agd00071
Class: Metabolism > Lipid metabolism

Modules complete in this genome:
- beta-Oxidation, acyl-CoA synthesis (M00086)
